Organism: Candidatus Nitrotoga arctica 6680, genome GCF_918378365.1 (Betaproteobacteria); 3 of 18 orthologous groups of one pathway present.

- VirB2, Type IV secretion/DNA transfer system pilin VirB2/TrbC (COG3838): MKZ32_RS02380 (WP_239798078.1, 99 aa)
- TraF, Type IV secretion/DNA transfer system protease TraF (COG4959): MKZ32_RS02300 (WP_239795791.1, 174 aa)
- TrbD, Type IV secretion/DNA transfer system protein TrbD, VirB3/TrbD family (COG5268): MKZ32_RS02385 (WP_239189697.1, 90 aa)
Not found in this genome: VirB1 (COG6031), VirB3 (COG3702), VirB4 (COG3451), VirB5 (COG6032), VirB6 (COG3704), VirB7 (COG6033), VirB8 (COG3736), VirB9 (COG3504), VirB10 (COG2948), VirB11 (COG0630), VirD2 (COG3843), VirD4 (COG3505), VirJ (COG3946), TrbF (COG3701), TrbL (COG3846)

Pathway or system: Type IV secretion system.
